Organism: Halopseudomonas laoshanensis. Proteins placed by automatic annotation (unreviewed entries).

Sub-pathway: L-serine from 3-phospho-D-glycerate
Step 1 of 3: phosphoglycerate dehydrogenase (EC 1.1.1.95); 2-oxoglutarate reductase (EC 1.1.1.399). Genes: DT594_10015 (A0A7V7KWG3)
  (2R)-3-phosphoglycerate + NAD(+) = 3-phosphooxypyruvate + NADH + H(+) [RHEA:12641]
  (R)-2-hydroxyglutarate + NAD(+) = 2-oxoglutarate + NADH + H(+) [RHEA:49612]
Step 2 of 3: phosphoserine transaminase (EC 2.6.1.52). Genes: serC (DT594_01530, A0A7V7KWX5)
  O-phospho-L-serine + 2-oxoglutarate = 3-phosphooxypyruvate + L-glutamate [RHEA:14329]
  4-(phosphooxy)-L-threonine + 2-oxoglutarate = (R)-3-hydroxy-2-oxo-4-phosphooxybutanoate + L-glutamate [RHEA:16573]
Step 3 of 3: phosphoserine phosphatase (EC 3.1.3.3). Genes: serB (DT594_08275, A0A7V7GUK3)
  O-phospho-L-serine + H2O = L-serine + phosphate [RHEA:21208]
  O-phospho-D-serine + H2O = D-serine + phosphate [RHEA:24873]

Pathway: L-serine biosynthesis (amino-acid biosynthesis) in Halopseudomonas laoshanensis.
